Organism: Buchnera aphidicola (Tuberolachnus salignus). Proteins placed by automatic annotation (unreviewed entries).

Sub-pathway: L-tryptophan from chorismate
Step 1 of 5: anthranilate synthase (EC 4.1.3.27). Genes: trpE (BTSPAZIEG_0423, A0A170PCC8)
  chorismate + L-glutamine = anthranilate + pyruvate + L-glutamate + H(+) [RHEA:21732]

Pathway: L-tryptophan biosynthesis (amino-acid biosynthesis) in Buchnera aphidicola (Tuberolachnus salignus).
